One subsystem of EMBL GEMs Crinalium epipsammum PCC 9333, a genome-scale metabolic model of Crinalium epipsammum PCC 9333: 3 reactions and 4 genes.
The model file names no subsystems; reactions are grouped by the subsystem or pathway that their identifiers have in BiGG, VMH, KEGG or MetaCyc, so a group may be only a fragment of its pathway.

reaction | equation | compartment | EC | gene rule | PMID
Acetoin dehydrogenase | NAD+ + R Acetoin → H+ + NADH + Diacetyl | cytosol | 1.1.1.303 | WP_015204565.1 | -
Acetoin dehydrogenase | NADP+ + R Acetoin → H+ + NADPH + Diacetyl | cytosol | - | WP_015204565.1 | -
HCO3 equilibration reaction | CO2 + H2O ⇌ H+ + Bicarbonate | cytosol | 4.2.1.1 | WP_015202359.1 or WP_015202601.1 or WP_015204637.1 (can also be spontaneous) | -

Subsystem: Butanoate metabolism